Pathway: Glutathione metabolism - Spirosoma taeanense
KEGG pathway stae00480
Organism: Spirosoma taeanense (Prokaryotes > Bacteria > Bacteroidota > Spirosoma)
Projected from a reference pathway through KEGG orthologs, so not all of it need apply to this organism.
Only part of this genome's gene assignments is listed here.
Class: Metabolism > Metabolism of other amino acids

## Reactions
  L-Glutamate => gamma-L-Glutamyl-L-cysteine. ATP + L-Glutamate + L-Cysteine <=> ADP + Orthophosphate + gamma-L-Glutamyl-L-cysteine (R00894, EC 6.3.2.2). Catalysed by glutamate---cysteine ligase / carboxylate-amine ligase: HNV11_13385, HNV11_13745.
  5-Oxoproline => L-Glutamate. ATP + 5-Oxoproline + 2 H2O <=> ADP + Orthophosphate + L-Glutamate (R00251, EC 3.5.2.9). Catalysed by 5-oxoprolinase (ATP-hydrolysing): HNV11_15020.
  NADPH + Glutathione disulfide => NADP+ + Glutathione. 2 Glutathione + NADP+ <=> Glutathione disulfide + NADPH + H+ (R00115, EC 1.8.1.7). Catalysed by glutathione reductase (NADPH): HNV11_08055.
  Glutathione => Glutathione disulfide. Hydrogen peroxide + 2 Glutathione <=> Glutathione disulfide + 2 H2O (R00274, EC 1.11.1.9). Catalysed by glutathione peroxidase: HNV11_03305.
  Glutathione => Cys-Gly + L-Glutamate. Glutathione + H2O <=> Cys-Gly + L-Glutamate (R00494, EC 3.4.19.13). Catalysed by gamma-glutamyltranspeptidase / glutathione hydrolase: ggt (HNV11_12835), ggt (HNV11_19400).
  Cys-Gly => Glycine + L-Cysteine. Cys-Gly + H2O <=> L-Cysteine + Glycine (R00899, EC 3.4.11.1, 3.4.11.2). Catalysed by leucyl aminopeptidase: HNV11_12025; aminopeptidase N: HNV11_02665, HNV11_08540.
  Glutathione + L-Amino acid => (5-L-Glutamyl)-L-amino acid + Cys-Gly. Glutathione + L-Amino acid <=> Cys-Gly + (5-L-Glutamyl)-L-amino acid (R01262, EC 2.3.2.2). Catalysed by gamma-glutamyltranspeptidase / glutathione hydrolase: ggt.
  R-S-Glutathione => R-S-Cysteinylglycine + L-Glutamate. R-S-Glutathione + H2O <=> R-S-Cysteinylglycine + L-Glutamate (R03916, EC 2.3.2.2). Catalysed by gamma-glutamyltranspeptidase / glutathione hydrolase: ggt.
  R-S-Cysteinylglycine => S-Substituted L-cysteine + Glycine. R-S-Cysteinylglycine + H2O <=> S-Substituted L-cysteine + Glycine (R04951, EC 3.4.11.1, 3.4.11.2). Catalysed by leucyl aminopeptidase: HNV11_12025; aminopeptidase N: HNV11_02665, HNV11_08540.
  NADP+ => NADPH. Isocitrate + NADP+ <=> 2-Oxoglutarate + CO2 + NADPH + H+ (R00267, EC 1.1.1.42). Catalysed by isocitrate dehydrogenase: HNV11_18480.
  NADP+ => NADPH. 6-Phospho-D-gluconate + NADP+ <=> D-Ribulose 5-phosphate + CO2 + NADPH + H+ (R01528, EC 1.1.1.44). Catalysed by 6-phosphogluconate dehydrogenase: gnd (HNV11_02960).
  NADP+ => NADPH. beta-D-Glucose 6-phosphate + NADP+ <=> D-Glucono-1,5-lactone 6-phosphate + NADPH + H+ (R02736, EC 1.1.1.363, 1.1.1.49). Catalysed by glucose-6-phosphate 1-dehydrogenase: zwf (HNV11_10325).
